Organism: Oryza sativa Japonica Group
Source: MapMan bin assignment (MapMan store resource 541)

Genes assigned to this bin (2):
- LOC4339552 (uncharacterized LOC4339552)
- LOC4328635 (uncharacterized LOC4328635)

MapMan bin: Protein biosynthesis > organelle machinery > mitochondrial ribosome biogenesis > large ribosomal subunit proteome > component bL12m
Identifier: 17.6.1.2.10
Parent bin: Protein biosynthesis > organelle machinery > mitochondrial ribosome biogenesis > large ribosomal subunit proteome
